Natrialbaceae archaeon AArc-T1-2

Carbohydrate-active enzymes of this genome, by CAZy family (locus or protein name [GenBank protein]).
Taxonomy ID: 3053904
Lineage: cellular organisms; Archaea; Methanobacteriati; Methanobacteriota; Stenosarchaea group; Halobacteria; Halobacteriales; Natrialbaceae; Natrarchaeobaculum; unclassified Natrarchaeobaculum
Glycoside Hydrolases (GH) in 1 proteins; GlycosylTransferases (GT) in 22 proteins; Carbohydrate-Binding Modules (CBM) in 1 proteins

GH15 (1): QQ977_13980 [WIV66786.1]
GT2 (9): QQ977_16150 [WIV68834.1]; QQ977_05180 [WIV68123.1]; QQ977_01490 [WIV67431.1]; QQ977_01480 [WIV67429.1]; QQ977_10940 [WIV66206.1]; QQ977_11780 [WIV66366.1]; QQ977_11750 (AglG) [WIV66360.1]; QQ977_00365 [WIV67214.1]; QQ977_14910 (AglJ) [WIV66958.1]
GT4 (10): QQ977_16145 [WIV68833.1]; QQ977_03580 [WIV68695.1]; QQ977_02465 [WIV67615.1]; QQ977_01840 [WIV67497.1]; QQ977_16140 [WIV68832.1]; QQ977_08815 [WIV65805.1]; QQ977_11805 [WIV66370.1]; QQ977_15420 [WIV67054.1]; QQ977_10785 [WIV66176.1]; QQ977_09505 [WIV65933.1]
GT20 (1): QQ977_00265 [WIV67194.1]
GT66 (1): QQ977_11745 [WIV66359.1]
GT81 (1): QQ977_14585 [WIV66897.1]
CBM50 (1): QQ977_10225 [WIV66069.1]